Organism: Rattus norvegicus (translated from human by orthology)

Regulation collected from pathway and interaction resources:
1. Signalling regulators without a cited paper, each activates [this gene product]: Ren1 [Wang]
2. Hnf4a induces transcription of [this gene product] [ENCODE-proximal, ExTRI, NTNU.Curated, PAZAR, DoRothEA confidence D; PMID 10574924, 14672953, 15067378]
3. Ets1 induces transcription of [this gene product] [ExTRI, NTNU.Curated; PMID 15003510, 17287278]
4. Sp3 represses transcription of [this gene product] [ExTRI, NTNU.Curated; PMID 16413606, 17670746]
5. A0A8I5ZMQ8 induces transcription of [this gene product] [ENCODE-distal, ENCODE-proximal, ExTRI, NTNU.Curated, PAZAR, TRRUST, DoRothEA confidence A; PMID 24659782]
6. A6HC66 induces transcription of [this gene product] [ExTRI, NTNU.Curated; PMID 18720385]
7. A6K6Z2 induces transcription of [this gene product] [NTNU.Curated; PMID 16100571]
8. Creb1 (Cyclic AMP-responsive element-binding protein 1) induces transcription of [this gene product] [ExTRI, NTNU.Curated; PMID 10231433]
9. Foxo1 (Forkhead box protein O1) induces transcription of [this gene product] [NTNU.Curated; PMID 16100571]
10. Foxp3 regulates transcription of [this gene product] [HTRIdb; PMID 20554955]
11. Nr0b2 (Nuclear receptor subfamily 0 group B member 2) represses transcription of [this gene product] [ExTRI, NTNU.Curated; PMID 14672953]
12. Ppara (Peroxisome proliferator-activated receptor alpha) induces transcription of [this gene product] [ExTRI, NTNU.Curated; PMID 15067378]
13. Ppard represses transcription of [this gene product] [TRRUST, DoRothEA confidence D; PMID 17511960]
14. Binding partners, no direction known: A0A0G2JVL4 [HPRD, SPIKE; PMID 16169070]; Actn2 [HPRD, IntAct, Lit-BM-17, SPIKE; PMID 15737636, 17145710]; Cripto [HPRD, SPIKE; PMID 16169070]; Pten [HPRD, SPIKE; PMID 16169070]; Rnh1 [BioGRID, HINT, HPRD, IntAct, Lit-BM-17; PMID 9311977, 2276743, 25193113, 2742853, 33961781, 10413501, 28514442]

Target: Ang2
Identifier: Q5GAM5